Valine, leucine and isoleucine biosynthesis - Caldicellulosiruptor saccharolyticus
KEGG pathway csc00290
Organism: Caldicellulosiruptor saccharolyticus (Prokaryotes > Bacteria > other Bacillota > Caldicellulosiruptor)
The steps and any description are KEGG's general ones. This genome's genes are matched to them by orthology.
Class: Metabolism > Amino acid metabolism

Valine/isoleucine biosynthesis, pyruvate => valine / 2-oxobutanoate => isoleucine (module M00019, complete in this genome):
(1) Pyruvate => (S)-2-Acetolactate. (S)-2-Acetolactate + CO2 <=> 2 Pyruvate (R00226, EC 2.2.1.6). Catalysed by acetolactate synthase I/II/III large subunit: Csac_0837, Csac_1142; acetolactate synthase I/III small subunit: Csac_1143.
(2) (S)-2-Acetolactate <=> 3-Hydroxy-3-methyl-2-oxobutanoic acid (R05071, EC 1.1.1.86). Catalysed by ketol-acid reductoisomerase: Csac_1144.
(3) 3-Hydroxy-3-methyl-2-oxobutanoic acid <=> (R)-2,3-Dihydroxy-3-methylbutanoate. (R)-2,3-Dihydroxy-3-methylbutanoate + NADP+ <=> 3-Hydroxy-3-methyl-2-oxobutanoic acid + NADPH + H+ (R04440, EC 1.1.1.86). Catalysed by ketol-acid reductoisomerase: Csac_1144.
- Alternative to steps 2-3: (S)-2-Acetolactate => (R)-2,3-Dihydroxy-3-methylbutanoate. (R)-2,3-Dihydroxy-3-methylbutanoate + NADP+ <=> (S)-2-Acetolactate + NADPH + H+ (R04439, EC 1.1.1.86). Catalysed by ketol-acid reductoisomerase: Csac_1144.
(4) (R)-2,3-Dihydroxy-3-methylbutanoate => 3-Methyl-2-oxobutanoic acid. (R)-2,3-Dihydroxy-3-methylbutanoate <=> 3-Methyl-2-oxobutanoic acid + H2O (R04441, EC 4.2.1.9). Catalysed by dihydroxy-acid dehydratase: Csac_0836.
(5) 3-Methyl-2-oxobutanoic acid => L-Valine. L-Valine + 2-Oxoglutarate <=> 3-Methyl-2-oxobutanoic acid + L-Glutamate (R01214, EC 2.6.1.42). Catalysed by branched-chain amino acid aminotransferase: Csac_0835.
(6) New starting compound: 2-Oxobutanoate => (S)-2-Aceto-2-hydroxybutanoate. Pyruvate + 2-Oxobutanoate <=> (S)-2-Aceto-2-hydroxybutanoate + CO2 (R08648, EC 2.2.1.6). Catalysed by acetolactate synthase I/II/III large subunit: Csac_0837, Csac_1142; acetolactate synthase I/III small subunit: Csac_1143.
(7) (S)-2-Aceto-2-hydroxybutanoate <=> (R)-3-Hydroxy-3-methyl-2-oxopentanoate (R05069, EC 1.1.1.86). Catalysed by ketol-acid reductoisomerase: Csac_1144.
(8) (R)-3-Hydroxy-3-methyl-2-oxopentanoate <=> (R)-2,3-Dihydroxy-3-methylpentanoate. (R)-2,3-Dihydroxy-3-methylpentanoate + NADP+ <=> (R)-3-Hydroxy-3-methyl-2-oxopentanoate + NADPH + H+ (R05068, EC 1.1.1.86). Catalysed by ketol-acid reductoisomerase: Csac_1144.
(9) (R)-2,3-Dihydroxy-3-methylpentanoate => (S)-3-Methyl-2-oxopentanoic acid. (R)-2,3-Dihydroxy-3-methylpentanoate <=> (S)-3-Methyl-2-oxopentanoic acid + H2O (R05070, EC 4.2.1.9). Catalysed by dihydroxy-acid dehydratase: Csac_0836.
(10) (S)-3-Methyl-2-oxopentanoic acid => L-Isoleucine. L-Isoleucine + 2-Oxoglutarate <=> (S)-3-Methyl-2-oxopentanoic acid + L-Glutamate (R02199, EC 2.6.1.42). Catalysed by branched-chain amino acid aminotransferase: Csac_0835.

Leucine biosynthesis, 2-oxoisovalerate => 2-oxoisocaproate (module M00432, complete in this genome):
(1) 3-Methyl-2-oxobutanoic acid + Acetyl-CoA => alpha-Isopropylmalate. alpha-Isopropylmalate + CoA <=> Acetyl-CoA + 3-Methyl-2-oxobutanoic acid + H2O (R01213, EC 2.3.3.13). Catalysed by 2-isopropylmalate synthase: Csac_1145, Csac_1146.
(2) alpha-Isopropylmalate <=> (2R,3S)-3-Isopropylmalate. alpha-Isopropylmalate <=> 2-Isopropylmaleate + H2O (R03968, EC 4.2.1.33). Catalysed by 3-isopropylmalate/(R)-2-methylmalate dehydratase large subunit: Csac_1331; 3-isopropylmalate/(R)-2-methylmalate dehydratase small subunit: Csac_1332. Then: (2R,3S)-3-Isopropylmalate <=> 2-Isopropylmaleate + H2O (R04001, EC 4.2.1.33). Catalysed by 3-isopropylmalate/(R)-2-methylmalate dehydratase large subunit: Csac_1331; 3-isopropylmalate/(R)-2-methylmalate dehydratase small subunit: Csac_1332.
(3) (2R,3S)-3-Isopropylmalate => 4-Methyl-2-oxopentanoate. (2R,3S)-3-Isopropylmalate + NAD+ <=> (2S)-2-Isopropyl-3-oxosuccinate + NADH + H+ (R04426, EC 1.1.1.85). Catalysed by 3-isopropylmalate dehydrogenase: Csac_1333. Then: 4-Methyl-2-oxopentanoate + CO2 <=> (2S)-2-Isopropyl-3-oxosuccinate (R01652). Non-enzymatic.

Isoleucine biosynthesis, pyruvate => 2-oxobutanoate (module M00535, partly present):
(1) Pyruvate => (R)-2-Methylmalate. Reaction R07399. No gene is listed for this step.
(2) (R)-2-Methylmalate => 2-Methylmaleate. (R)-2-Methylmalate <=> 2-Methylmaleate + H2O (R03896, EC 4.2.1.35). Catalysed by 3-isopropylmalate/(R)-2-methylmalate dehydratase large subunit: Csac_1331; 3-isopropylmalate/(R)-2-methylmalate dehydratase small subunit: Csac_1332.
(3) 2-Methylmaleate => D-erythro-3-Methylmalate. 2-Methylmaleate + H2O <=> D-erythro-3-Methylmalate (R03898, EC 4.2.1.35). Catalysed by 3-isopropylmalate/(R)-2-methylmalate dehydratase large subunit: Csac_1331; 3-isopropylmalate/(R)-2-methylmalate dehydratase small subunit: Csac_1332.
(4) D-erythro-3-Methylmalate => 2-Oxobutanoate. 2-Oxobutanoate + CO2 + NADH + H+ <=> D-erythro-3-Methylmalate + NAD+ (R00994, EC 1.1.1.85). Catalysed by 3-isopropylmalate dehydrogenase: Csac_1333.

Further reactions:
- L-Leucine <=> 4-Methyl-2-oxopentanoate. L-Leucine + 2-Oxoglutarate <=> 4-Methyl-2-oxopentanoate + L-Glutamate (R01090, EC 2.6.1.42). Catalysed by branched-chain amino acid aminotransferase: Csac_0835.

Modules complete in this genome:
- Valine/isoleucine biosynthesis, pyruvate => valine / 2-oxobutanoate => isoleucine (M00019)
- Leucine biosynthesis, 2-oxoisovalerate => 2-oxoisocaproate (M00432)
